Protein homeostasis > autophagy > phagophore expansion > ATG12-ATG5-ATG16 conjugation system > ATG12-conjugation E2 protein (ATG10)
Marchantia polymorpha, MapMan bin assignment (PLAZA 5.0)

Identifier: 19.3.3.3.4
Parent bin: Protein homeostasis > autophagy > phagophore expansion > ATG12-ATG5-ATG16 conjugation system

Genes assigned to this bin (1):
- Mapoly0002s0314
